Aminoacyl-tRNA biosynthesis in Haemonchus contortus
Subsystem of Af_c (haecon-GEM), a genome-scale metabolic model of Haemonchus contortus. It holds 20 reactions and 20 genes.

1. L-Tyrosine:tRNA(Tyr) ligase (AMP-forming), EC 6.1.1.1
   ATP + tRNA(tyr) + tyrosine -> AMP + L-tyrosyl-tRNA(tyr) + PPi  (cytosol)
   Genes: V3C99_004497

2. L-Alanine:tRNA(Ala) ligase (AMP-forming), EC 6.1.1.7
   alanine + ATP + tRNA(ala) -> AMP + L-alanyl-tRNA(ala) + PPi  (cytosol)
   Genes: V3C99_003511

3. L-Arginine:tRNA(Arg) ligase (AMP-forming), EC 6.1.1.19
   arginine + ATP + tRNA(arg) -> AMP + L-arginyl-tRNA(arg) + PPi  (cytosol)
   Genes: V3C99_001316

4. L-Asparagine:tRNA(Asn) ligase (AMP-forming), EC 6.1.1.22
   asparagine + ATP + tRNA(asn) -> AMP + L-asparaginyl-tRNA(asn) + PPi  (cytosol)
   Genes: V3C99_006278

5. L-Aspartate:tRNA(Asp) ligase (AMP-forming), EC 6.1.1.12
   aspartate + ATP + tRNA(asp) -> AMP + L-aspartyl-tRNA(asp) + PPi  (cytosol)
   Genes: V3C99_001130

6. L-Glutamine:tRNA(Gln) ligase (AMP-forming), EC 6.1.1.18
   ATP + glutamine + tRNA(gln) -> AMP + L-glutaminyl-tRNA(gln) + PPi  (cytosol)
   Genes: V3C99_008052

7. L-glutamate:tRNA(Glu) ligase (AMP-forming), EC 6.1.1.17
   ATP + glutamate + tRNA(glu) -> AMP + L-glutamyl-tRNA(glu) + PPi  (cytosol)
   Genes: V3C99_004258

8. glycine:tRNA(Gly) ligase (AMP-forming), EC 6.1.1.14
   ATP + glycine + tRNA(gly) -> AMP + glycyl-tRNA(gly) + PPi  (cytosol)
   Genes: V3C99_002295

9. L-Histidine:tRNA(His) ligase (AMP-forming), EC 6.1.1.21
   ATP + histidine + tRNA(his) -> AMP + L-histidyl-tRNA(his) + PPi  (cytosol)
   Genes: V3C99_009250

10. L-Isoleucine:tRNA(Ile) ligase (AMP-forming), EC 6.1.1.5
   ATP + isoleucine + tRNA(ile) -> AMP + L-isoleucyl-tRNA(ile) + PPi  (cytosol)
   Genes: V3C99_009162

11. L-Leucine:tRNA(Leu) ligase (AMP-forming), EC 6.1.1.4
   ATP + leucine + tRNA(leu) -> AMP + L-leucyl-tRNA(leu) + PPi  (cytosol)
   Genes: V3C99_001740

12. L-lysine:tRNALys ligase (AMP-forming), EC 6.1.1.6
   ATP + lysine + tRNA(lys) -> AMP + L-lysyl-tRNA(lys) + PPi  (cytosol)
   Genes: V3C99_001973

13. L-Methionine:tRNAMet ligase (AMP-forming), EC 6.1.1.10
   ATP + methionine + tRNA(met) -> AMP + L-methionyl-tRNA(met) + PPi  (cytosol)
   Genes: V3C99_007422

14. L-Phenylalanine:tRNA(Ala) ligase (AMP-forming), EC 6.1.1.20
   ATP + phenylalanine + tRNA(phe) -> AMP + L-phenylalanyl-tRNA(phe) + PPi  (cytosol)
   Genes: V3C99_001710 and V3C99_011026

15. L-proline:tRNA(Pro) ligase (AMP-forming), EC 6.1.1.15
   ATP + proline + tRNA(pro) -> AMP + L-prolyl-tRNA(pro) + PPi  (cytosol)
   Genes: V3C99_004258

16. L-Serine:tRNA(Ser) ligase (AMP-forming), EC 6.1.1.11
   ATP + serine + tRNA(ser) -> AMP + L-seryl-tRNA(ser) + PPi  (cytosol)
   Genes: V3C99_006811

17. L-Threonine:tRNA(Thr) ligase (AMP-forming), EC 6.1.1.3
   ATP + threonine + tRNA(thr) -> AMP + L-threonyl-tRNA(thr) + PPi  (cytosol)
   Genes: V3C99_006339

18. L-Valine:tRNAVal ligase (AMP-forming), EC 6.1.1.9
   ATP + tRNA(val) + valine -> AMP + L-valyl-tRNA(val) + PPi  (cytosol)
   Genes: V3C99_019115

19. L-Cysteine:tRNA(Cys) ligase (AMP-forming)
   ATP + cysteine + tRNA(cys) -> AMP + L-cysteinyl-tRNA(cys) + PPi  (cytosol)
   Genes: ENSG00000110619

20. L-Tryptophan -tRNA(Trp) ligase (AMP-forming)
   ATP + tRNA(trp) + tryptophan -> AMP + L-tryptophanyl-tRNA(trp) + PPi  (cytosol)
   Genes: ENSG00000140105

Genes: V3C99_004497, V3C99_003511, V3C99_001316, V3C99_006278, V3C99_001130, V3C99_008052, V3C99_004258, V3C99_002295, V3C99_009250, V3C99_009162, V3C99_001740, V3C99_001973, V3C99_007422, V3C99_001710, V3C99_011026, V3C99_006811, V3C99_006339, V3C99_019115, ENSG00000110619, ENSG00000140105